Cell cycle organisation > mitosis and meiosis > chromatin condensation > condensin II complex > component CAP-G2
Zoysia japonica ssp. nagirizaki, MapMan bin assignment (PLAZA 5.0)

Identifier: 13.3.1.3.2
Parent bin: Cell cycle organisation > mitosis and meiosis > chromatin condensation > condensin II complex

Genes assigned to this bin (1):
- Zjn_sc00046.1.g00020.1.sm.mk
